L-serine biosynthesis in Rhynochetos jubatus

Class: Amino-acid biosynthesis. Proteins placed by automatic annotation (unreviewed entries).

Sub-pathway: L-serine from 3-phospho-D-glycerate
Step 2 of 3: phosphoserine transaminase (EC 2.6.1.52). Genes: Psat1 (RHYJUB_R01277, A0A7K6S6A5)
  O-phospho-L-serine + 2-oxoglutarate = 3-phosphooxypyruvate + L-glutamate [RHEA:14329]
Step 3 of 3: phosphoserine phosphatase (EC 3.1.3.3). Genes: Psph (RHYJUB_R10994, A0A7K6SBA5)
  O-phospho-L-serine + H2O = L-serine + phosphate [RHEA:21208]
  O-phospho-D-serine + H2O = D-serine + phosphate [RHEA:24873]
